Purine Degradation (SMP0457534)

Organism: Veillonella atypica ACS-049-V-Sch6
Category: Metabolite Pathway / Metabolic
Propagated by homology from SMP0001901

Description:
Pseudouridine is phosphorylated by interacting with atp and a psuK resulting in the release of an ADP, a hydrogen ion and a pseudouridine 5'-phosphate. The latter compound then reacts with water through a pseudouridine 5'-phosphate glycosidase resulting in the release of a uracil and D-ribofuranose 5-phosphate

Proteins:
Ribokinase; Homocysteine S-methyltransferase; Adenylosuccinate synthetase

Genes in the diagram:
rbsK, HMPREF9321_0879, HMPREF9321_1496, purA

Compounds and other labels in the diagram:
Adenosine diphosphate; Adenosine triphosphate; D-ribofuranose 5-phosphate 	; Hydrogen Ion; Phosphate; Pseudouridine; Pseudouridine 5'-phosphate; Uracil; Uridine 5'-monophosphate; Water